# DCAR_020040 targets

Organism: Daucus carota
Source: PlantRegMap
Method: promoter scan with the factor's binding motif, no further support

Genes with the motif in their promoter (529):
DCAR_000244, DCAR_000323, DCAR_000567, DCAR_000605, DCAR_000656, DCAR_000668, DCAR_000689, DCAR_000747, DCAR_001058, DCAR_001146, DCAR_001159, DCAR_001311, DCAR_001795, DCAR_001829, DCAR_001893, DCAR_001956, DCAR_002005, DCAR_002044, DCAR_002080, DCAR_002108, DCAR_002211, DCAR_002224, DCAR_002272, DCAR_002509, DCAR_002575,
DCAR_002697, DCAR_002703, DCAR_002737, DCAR_002827, DCAR_002903, DCAR_003086, DCAR_003164, DCAR_003274, DCAR_003448, DCAR_003507, DCAR_003532, DCAR_003546, DCAR_003571, DCAR_003639, DCAR_003740, DCAR_003834, DCAR_003950, DCAR_004039, DCAR_004115, DCAR_004229, DCAR_004245, DCAR_004302, DCAR_004427, DCAR_004431, DCAR_004515,
DCAR_004528, DCAR_004538, DCAR_004570, DCAR_004710, DCAR_004755, DCAR_004767, DCAR_005028, DCAR_005030, DCAR_005102, DCAR_005165, DCAR_005228, DCAR_005275, DCAR_005389, DCAR_005408, DCAR_005505, DCAR_005595, DCAR_005716, DCAR_006039, DCAR_006151, DCAR_006168, DCAR_006195, DCAR_006196, DCAR_006314, DCAR_006384, DCAR_006427,
DCAR_006496, DCAR_006647, DCAR_006706, DCAR_006759, DCAR_006811, DCAR_006901, DCAR_006909, DCAR_006912, DCAR_006927, DCAR_006944, DCAR_006973, DCAR_006975, DCAR_007035, DCAR_007037, DCAR_007062, DCAR_007197, DCAR_007278, DCAR_007282, DCAR_007283, DCAR_007294, DCAR_007303, DCAR_007318, DCAR_007328, DCAR_007447, DCAR_007627,
DCAR_007648, DCAR_007789, DCAR_008194, DCAR_008244, DCAR_008312, DCAR_008428, DCAR_008608, DCAR_008841, DCAR_008856, DCAR_008877, DCAR_008903, DCAR_008923, DCAR_008957, DCAR_008973, DCAR_008987, DCAR_009204, DCAR_009283, DCAR_009329, DCAR_009382, DCAR_009522, DCAR_009553, DCAR_009557, DCAR_009675, DCAR_009757, DCAR_009759,
DCAR_009859, DCAR_009951, DCAR_009984, DCAR_009989, DCAR_010006, DCAR_010027, DCAR_010058, DCAR_010145, DCAR_010197, DCAR_010281, DCAR_010286, DCAR_010334, DCAR_010381, DCAR_010386, DCAR_010391, DCAR_010427, DCAR_010460, DCAR_010822, DCAR_010846, DCAR_011064, DCAR_011070, DCAR_011095, DCAR_011166, DCAR_011260, DCAR_011295,
DCAR_011342, DCAR_011440, DCAR_011506, DCAR_011630, DCAR_011737, DCAR_011826, DCAR_011866, DCAR_011872, DCAR_011915, DCAR_012040, DCAR_012089, DCAR_012170, DCAR_012183, DCAR_012274, DCAR_012335, DCAR_012360, DCAR_012366, DCAR_012394, DCAR_012442, DCAR_012458, DCAR_012496, DCAR_012620, DCAR_012623, DCAR_012634, DCAR_012646,
DCAR_012712, DCAR_012713, DCAR_012742, DCAR_012788, DCAR_012822, DCAR_012918, DCAR_012922, DCAR_012955, DCAR_013012, DCAR_013013, DCAR_013055, DCAR_013060, DCAR_013132, DCAR_013144, DCAR_013168, DCAR_013190, DCAR_013192, DCAR_013347, DCAR_013394, DCAR_013405, DCAR_013437, DCAR_013596, DCAR_013607, DCAR_013611, DCAR_013648,
DCAR_013683, DCAR_013812, DCAR_013834, DCAR_013897, DCAR_013903, DCAR_013949, DCAR_014000, DCAR_014117, DCAR_014121, DCAR_014122, DCAR_014236, DCAR_014271, DCAR_014306, DCAR_014323, DCAR_014371, DCAR_014403, DCAR_014443, DCAR_014472, DCAR_014478, DCAR_014528, DCAR_014584, DCAR_014644, DCAR_014665, DCAR_014742, DCAR_014744,
DCAR_014872, DCAR_014888, DCAR_014973, DCAR_014989, DCAR_015006, DCAR_015072, DCAR_015074, DCAR_015178, DCAR_015196, DCAR_015229, DCAR_015244, DCAR_015410, DCAR_015442, DCAR_015479, DCAR_015488, DCAR_015606, DCAR_015727, DCAR_015728, DCAR_015852, DCAR_015984, DCAR_016084, DCAR_016157, DCAR_016211, DCAR_016301, DCAR_016330,
DCAR_016341, DCAR_016357, DCAR_016433, DCAR_016503, DCAR_016515, DCAR_016594, DCAR_016650, DCAR_016665, DCAR_016698, DCAR_016740, DCAR_016780, DCAR_016801, DCAR_016830, DCAR_016848, DCAR_016853, DCAR_016854, DCAR_017183, DCAR_017227, DCAR_017308, DCAR_017340, DCAR_017350, DCAR_017387, DCAR_017419, DCAR_017504, DCAR_017599,
DCAR_017622, DCAR_017632, DCAR_017706, DCAR_017749, DCAR_017769, DCAR_017806, DCAR_017842, DCAR_017880, DCAR_017974, DCAR_018071, DCAR_018118, DCAR_018250, DCAR_018290, DCAR_018306, DCAR_018310, DCAR_018351, DCAR_018449, DCAR_018539, DCAR_018647, DCAR_018649, DCAR_018777, DCAR_018873, DCAR_019314, DCAR_019434, DCAR_019445,
DCAR_019466, DCAR_019514, DCAR_019565, DCAR_019672, DCAR_019721, DCAR_019726, DCAR_019857, DCAR_019913, DCAR_019964, DCAR_019970, DCAR_019987, DCAR_019998, DCAR_020002, DCAR_020025, DCAR_020063, DCAR_020083, DCAR_020115, DCAR_020133, DCAR_020154, DCAR_020169, DCAR_020358, DCAR_020393, DCAR_020437, DCAR_020439, DCAR_020506,
DCAR_020508, DCAR_020702, DCAR_020709, DCAR_020718, DCAR_020900, DCAR_020931, DCAR_020951, DCAR_020967, DCAR_020968, DCAR_021009, DCAR_021033, DCAR_021063, DCAR_021067, DCAR_021069, DCAR_021086, DCAR_021135, DCAR_021233, DCAR_021239, DCAR_021289, DCAR_021316, DCAR_021395, DCAR_021515, DCAR_021579, DCAR_021685, DCAR_021847,
DCAR_021859, DCAR_021904, DCAR_021914, DCAR_022030, DCAR_022093, DCAR_022138, DCAR_022413, DCAR_022425, DCAR_022532, DCAR_022567, DCAR_022583, DCAR_022625, DCAR_022693, DCAR_022704, DCAR_022738, DCAR_022739, DCAR_022766, DCAR_022829, DCAR_022954, DCAR_022980, DCAR_023003, DCAR_023055, DCAR_023088, DCAR_023260, DCAR_023291,
DCAR_023443, DCAR_023674, DCAR_023943, DCAR_024021, DCAR_024349, DCAR_024480, DCAR_024692, DCAR_024725, DCAR_024797, DCAR_024830, DCAR_024856, DCAR_024895, DCAR_024927, DCAR_024991, DCAR_025102, DCAR_025131, DCAR_025196, DCAR_025253, DCAR_025334, DCAR_025378, DCAR_025386, DCAR_025462, DCAR_025497, DCAR_025515, DCAR_025563,
DCAR_025567, DCAR_025612, DCAR_025647, DCAR_025700, DCAR_025701, DCAR_025768, DCAR_025770, DCAR_025891, DCAR_025902, DCAR_025906, DCAR_025976, DCAR_025978, DCAR_026012, DCAR_026050, DCAR_026051, DCAR_026257, DCAR_026258, DCAR_026375, DCAR_026387, DCAR_026401, DCAR_026477, DCAR_026478, DCAR_026571, DCAR_026610, DCAR_026640,
DCAR_026720, DCAR_026727, DCAR_026750, DCAR_026777, DCAR_026780, DCAR_026804, DCAR_026888, DCAR_026889, DCAR_026898, DCAR_026922, DCAR_026964, DCAR_026967, DCAR_026980, DCAR_026991, DCAR_027056, DCAR_027075, DCAR_027088, DCAR_027311, DCAR_027376, DCAR_027708, DCAR_027859, DCAR_027927, DCAR_027963, DCAR_027973, DCAR_028041,
DCAR_028114, DCAR_028252, DCAR_028413, DCAR_028415, DCAR_028451, DCAR_028488, DCAR_028568, DCAR_028657, DCAR_028758, DCAR_028794, DCAR_028901, DCAR_028912, DCAR_028927, DCAR_028928, DCAR_028996, DCAR_029026, DCAR_029033, DCAR_029049, DCAR_029110, DCAR_029170, DCAR_029226, DCAR_029289, DCAR_029293, DCAR_029425, DCAR_029427,
DCAR_029523, DCAR_030006, DCAR_030039, DCAR_030069, DCAR_030084, DCAR_030117, DCAR_030134, DCAR_030162, DCAR_030177, DCAR_030201, DCAR_030326, DCAR_030388, DCAR_030481, DCAR_030489, DCAR_030496, DCAR_030566, DCAR_030702, DCAR_030763, DCAR_030888, DCAR_030894, DCAR_030972, DCAR_030987, DCAR_031137, DCAR_031173, DCAR_031184,
DCAR_031253, DCAR_031264, DCAR_031289, DCAR_031301, DCAR_031303, DCAR_031328, DCAR_031509, DCAR_031510, DCAR_031556, DCAR_031585, DCAR_031674, DCAR_031680, DCAR_031681, DCAR_031739, DCAR_031750, DCAR_031809, DCAR_031813, DCAR_031875, DCAR_031939, DCAR_032092, DCAR_032096, DCAR_032228, DCAR_032234, DCAR_032239, DCAR_032295,
DCAR_032338, DCAR_032346, DCAR_032358, DCAR_032448
